One subsystem of EMBL GEMs Hyphomonas johnsonii MHS 2, a genome-scale metabolic model of Hyphomonas johnsonii MHS 2: 20 reactions and 20 genes.
The model file names no subsystems; reactions are grouped by the subsystem or pathway that their identifiers have in BiGG, VMH, KEGG or MetaCyc, so a group may be only a fragment of its pathway.

- L-Aspartate + GTP + IMP => N6-(1,2-Dicarboxyethyl)-AMP + GDP + 2 H+ + Phosphate in the cytosol. Adenylosuccinate synthase (EC 6.3.4.4), encoded by WP_035616031.1.
- N6-(1,2-Dicarboxyethyl)-AMP <=> AMP + Fumarate in the cytosol. Adenylsuccinate lyase (EC 4.3.2.2), encoded by WP_035613388.1.
- (S)-2-[5-Amino-1-(5-phospho-D-ribosyl)imidazole-4-carboxamido]succinate <=> 5-Amino-1-(5-Phospho-D-ribosyl)imidazole-4-carboxamide + Fumarate in the cytosol. Adenylosuccinate lyase (EC 4.3.2.2), encoded by WP_035613388.1.
- 10-Formyltetrahydrofolate + 5-Amino-1-(5-Phospho-D-ribosyl)imidazole-4-carboxamide <=> 5-Formamido-1-(5-phospho-D-ribosyl)imidazole-4-carboxamide + 5,6,7,8-Tetrahydrofolate in the cytosol. Phosphoribosylaminoimidazolecarboxamide formyltransferase (EC 2.1.2.3), encoded by WP_035616961.1.
- H2O + IMP <=> 5-Formamido-1-(5-phospho-D-ribosyl)imidazole-4-carboxamide in the cytosol. IMP cyclohydrolase (EC 3.5.4.10), encoded by WP_035616961.1.
- 10-Formyltetrahydrofolate + N1-(5-Phospho-D-ribosyl)glycinamide <=> N2-Formyl-N1-(5-phospho-D-ribosyl)glycinamide + H+ + 5,6,7,8-Tetrahydrofolate in the cytosol. Phosphoribosylglycinamide formyltransferase (EC 2.1.2.2), encoded by WP_035612951.1.
- (S)-Dihydroorotate + Fumarate => Orotate + Succinate in the cytosol. Fumarate dependent DHORD (EC 1.3.98.1), no gene assigned.
- Orotidine 5'-phosphate + Diphosphate <=> Orotate + 5-Phospho-alpha-D-ribose 1-diphosphate in the cytosol. Orotate phosphoribosyltransferase (EC 2.4.2.10), encoded by WP_035618222.1.
- L-Glutamine + H2O + 5-Phospho-alpha-D-ribose 1-diphosphate => L-Glutamate + Diphosphate + 5-Phospho-beta-D-ribosylamine in the cytosol. Glutamine phosphoribosyldiphosphate amidotransferase (EC 2.4.2.14), encoded by WP_035612311.1.
- ATP + Glycine + 5-Phospho-beta-D-ribosylamine <=> ADP + N1-(5-Phospho-D-ribosyl)glycinamide + H+ + Phosphate in the cytosol. Phosphoribosylglycinamide synthase (EC 6.3.4.13), encoded by WP_035612953.1 or WP_035613068.1.
- L-Aspartate + Carbamoyl phosphate => N-Carbamoyl-L-aspartate + H+ + Phosphate in the cytosol. Aspartate carbamoyltransferase (EC 2.1.3.2), encoded by WP_035612882.1.
- (S)-Dihydroorotate + H2O <=> N-Carbamoyl-L-aspartate + H+ in the cytosol. Dihydroorotase (EC 3.5.2.3), encoded by WP_035612879.1 or WP_035618199.1 or WP_051618448.1.
- ATP + L-Glutamine + H2O + UTP => ADP + CTP + L-Glutamate + 2 H+ + Phosphate in the cytosol. CTP synthase (glutamine) (EC 6.3.4.2), encoded by WP_035613531.1.
- H2O + IMP + NAD+ => H+ + NADH + Xanthosine 5'-phosphate in the cytosol. IMP dehydrogenase (EC 1.1.1.205), encoded by WP_035612611.1 or WP_035613549.1.
- ATP + Ammonium + Xanthosine 5'-phosphate => AMP + GMP + 2 H+ + Diphosphate in the cytosol. GMP synthase (EC 6.3.5.2), encoded by WP_035614734.1 or WP_035616874.1.
- DATP + GMP <=> DADP + GDP in the cytosol. Guanylate kinase  GMPdATP (EC 2.7.4.8), encoded by WP_035612845.1.
- ATP + L-Glutamine + H2O + Xanthosine 5'-phosphate => AMP + L-Glutamate + GMP + 2 H+ + Diphosphate in the cytosol. GMP synthase (EC 6.3.5.2), encoded by WP_035614734.1 or WP_035616874.1.
- H+ + Orotidine 5'-phosphate => CO2 + UMP in the cytosol. Orotidine-5'-phosphate decarboxylase (EC 4.1.1.23), encoded by WP_051618473.1.
- ATP + 2-(Formamido)-N1-(5-phospho-D-ribosyl)acetamidine => ADP + 5-amino-1-(5-phospho-D-ribosyl)imidazole + 2 H+ + Phosphate in the cytosol. Phosphoribosylaminoimidazole synthase (EC 6.3.3.1), encoded by WP_035612953.1.
- 5-amino-1-(5-phospho-D-ribosyl)imidazole-4-carboxylate + L-Aspartate + ATP => (S)-2-[5-Amino-1-(5-phospho-D-ribosyl)imidazole-4-carboxamido]succinate + ADP + H+ + Phosphate in the cytosol. Phosphoribosylaminoimidazolesuccinocarboxamide synthase (EC 6.3.2.6), encoded by WP_035613792.1.

Subsystem: Purine and Pyrimidine Biosynthesis